A KEGG organism pathway
Organism: Lactococcus lactis subsp. lactis NCDO 2118 (Prokaryotes > Bacteria > Bacilli > Lactococcus)
Projected from a reference pathway through KEGG orthologs, so not all of it need apply to this organism.

## Reactions
- Catechol => 2-Hydroxymuconate semialdehyde. Catechol + Oxygen <=> 2-Hydroxymuconate semialdehyde (R00816, EC 1.13.11.2). Catalysed by catechol 2,3-dioxygenase: NCDO2118_0905.
- 2-Hydroxymuconate <=> gamma-Oxalocrotonate (R03966, EC 5.3.2.6). Catalysed by 4-oxalocrotonate tautomerase: xylH (NCDO2118_0558).
- 2-Carboxy-2,5-dihydro-5-oxofuran-2-acetate <=> 2-Oxo-2,3-dihydrofuran-5-acetate. 2-Carboxy-2,5-dihydro-5-oxofuran-2-acetate <=> 2-Oxo-2,3-dihydrofuran-5-acetate + CO2 (R03470, EC 4.1.1.44). Catalysed by 4-carboxymuconolactone decarboxylase: yphJ (NCDO2118_1556), pcaC (NCDO2118_2084).
- Acetoacetyl-CoA => Acetyl-CoA. 2 Acetyl-CoA <=> CoA + Acetoacetyl-CoA (R00238, EC 2.3.1.9). Catalysed by acetyl-CoA C-acetyltransferase: thiL (NCDO2118_1592), fadA (NCDO2118_1890).
- 3-Sulfocatechol => 2-Hydroxymuconate. 3-Sulfocatechol + Oxygen + H2O <=> 2-Hydroxymuconate + Sulfite (R07795, EC 1.13.11.2). Catalysed by catechol 2,3-dioxygenase: NCDO2118_0905.

Name of this pathway: Benzoate degradation - Lactococcus lactis subsp. lactis NCDO 2118
KEGG pathway llx00362
Class: Metabolism > Xenobiotics biodegradation and metabolism
